MapMan bin: Secondary metabolism > phenolics > flavonoid biosynthesis > isoflavonoids
Species: Cucumis sativus L.
Database: MapMan bin assignment (PLAZA 5.0)
Identifier: 9.2.2.9
Parent bin: Secondary metabolism > phenolics > flavonoid biosynthesis
Child terms with annotated genes: Secondary metabolism > phenolics > flavonoid biosynthesis > isoflavonoids > isoflavone synthase (2)

Secondary metabolism > phenolics > flavonoid biosynthesis > isoflavonoids > isoflavone synthase (2):
- CsaV3_3G039070
- CsaV3_4G010550
